Organism: Bifidobacterium margollesii. Proteins placed by automatic annotation (unreviewed entries).

Sub-pathway: 4-amino-2-methyl-5-diphosphomethylpyrimidine from 5-amino-1-(5-phospho-D-ribosyl)imidazole
Step 2 of 3: hydroxymethylpyrimidine kinase (EC 2.7.1.49); phosphooxymethylpyrimidine kinase (EC 2.7.4.7). Genes: Uis1B_0543 (A0A2N5JBG4)
  4-amino-5-hydroxymethyl-2-methylpyrimidine + ATP = 4-amino-2-methyl-5-(phosphooxymethyl)pyrimidine + ADP + H(+) [RHEA:23096]
  4-amino-2-methyl-5-(phosphooxymethyl)pyrimidine + ATP = 4-amino-2-methyl-5-(diphosphooxymethyl)pyrimidine + ADP [RHEA:19893]

Sub-pathway: 4-methyl-5-(2-phosphoethyl)-thiazole from 5-(2-hydroxyethyl)-4-methylthiazole
Step 1 of 1: hydroxyethylthiazole kinase (EC 2.7.1.50). Genes: thiM (Uis1B_0601, A0A2N5JBL8)
  5-(2-hydroxyethyl)-4-methylthiazole + ATP = 4-methyl-5-(2-phosphooxyethyl)-thiazole + ADP + H(+) [RHEA:24212]

Sub-pathway: thiamine phosphate from 4-amino-2-methyl-5-diphosphomethylpyrimidine and 4-methyl-5-(2-phosphoethyl)-thiazole
Step 1 of 1: thiamine phosphate synthase (EC 2.5.1.3). Genes: thiE (Uis1B_0602, A0A2N5JBQ2)
  2-(2-carboxy-4-methylthiazol-5-yl)ethyl phosphate + 4-amino-2-methyl-5-(diphosphooxymethyl)pyrimidine + 2 H(+) = thiamine phosphate + CO2 + diphosphate [RHEA:47848]
  4-methyl-5-(2-phosphooxyethyl)-thiazole + 4-amino-2-methyl-5-(diphosphooxymethyl)pyrimidine + H(+) = thiamine phosphate + diphosphate [RHEA:22328]
  2-[(2R,5Z)-2-carboxy-4-methylthiazol-5(2H)-ylidene]ethyl phosphate + 4-amino-2-methyl-5-(diphosphooxymethyl)pyrimidine + 2 H(+) = thiamine phosphate + CO2 + diphosphate [RHEA:47844]

Not placed at a step:
Member: thiazole synthase (EC 2.8.1.10). Genes: thiG (Uis1B_1709, A0A2N5J8N5)
  [ThiS sulfur-carrier protein]-C-terminal-Gly-aminoethanethioate + 2-iminoacetate + 1-deoxy-D-xylulose 5-phosphate = [ThiS sulfur-carrier protein]-C-terminal Gly-Gly + 2-[(2R,5Z)-2-carboxy-4-methylthiazol-5(2H)-ylidene]ethyl phosphate + 2 H2O + H(+) [RHEA:26297]
Member: aminopyrimidine aminohydrolase (EC 3.5.99.2). Genes: Uis1B_1804 (A0A2N5J802), Uis1B_0967 (A0A2N5JAH5), Uis1B_0541 (A0A2N5JBG1)
  4-amino-5-aminomethyl-2-methylpyrimidine + H2O = 4-amino-5-hydroxymethyl-2-methylpyrimidine + NH4(+) [RHEA:31799]
  thiamine + H2O = 5-(2-hydroxyethyl)-4-methylthiazole + 4-amino-5-hydroxymethyl-2-methylpyrimidine + H(+) [RHEA:17509]

Pathway: thiamine diphosphate biosynthesis (cofactor biosynthesis) in Bifidobacterium margollesii.
